ROS detoxification in Bacillus kwashiorkori SIT6
Subsystem of AGORA2 Bacillus kwashiorkori SIT6, a genome-scale metabolic model of Bacillus kwashiorkori SIT6, version 2.01. It holds 3 reactions and 9 genes.

1. Superoxide Dismutase, EC 1.15.1.1
   2 H+ + 2 superoxide => Hydrogen peroxide + O2  (cytosol)
   Genes: BN1242_RS11120 or BN1242_RS12545

2. hydrogen peroxide reductase (thioredoxin), EC 1.11.1.7
   Hydrogen peroxide + Reduced thioredoxin => 2 H2O + Oxidized thioredoxin  (cytosol)
   Genes: BN1242_RS10215 or BN1242_RS05945 or BN1242_RS05310 or BN1242_RS11635 or BN1242_RS08925

3. Hydrogen-Peroxide:Hydrogen-Peroxide Oxidoreductase Ec:1.11.1.6
   2 Hydrogen peroxide => 2 H2O + O2  (cytosol)
   Genes: BN1242_RS03390 or BN1242_RS01570